RNA processing > organelle machinery > RNA modification > C-to-U RNA editing > PPR-type RNA editing factor activities > RNA editing factor (MEF14)
Spirodela polyrhiza, MapMan bin assignment (MapMan store resource 545)

Identifier: 16.6.2.2.4.12
Parent bin: RNA processing > organelle machinery > RNA modification > C-to-U RNA editing > PPR-type RNA editing factor activities

Genes assigned to this bin (1):
- spipo9g0056900
